Organism: Solanum tuberosum
Source: MapMan bin assignment (Mercator4 v7, UniTato)

Genes assigned to this bin (12):
Soltu.DM.01G005910, Soltu.DM.03G020450, Soltu.DM.04G009250, Soltu.DM.04G009260, Soltu.DM.04G009270, Soltu.DM.05G024500, Soltu.DM.06G028910, Soltu.DM.06G028930, Soltu.DM.06G028940, Soltu.DM.09G030620, Soltu.DM.11G000530, Soltu.DM.12G002470

MapMan bin: Protein homeostasis > proteolysis > protease inhibitor activities > Cystatin protease inhibitor
Identifier: 19.3.7.5
Parent bin: Protein homeostasis > proteolysis > protease inhibitor activities
